Redox homeostasis > enzymatic reactive oxygen scavenging
Elaeis guineensis, MapMan bin assignment (PLAZA 5.0)

Identifier: 10.2
Parent bin: Redox homeostasis
Child terms with annotated genes: Redox homeostasis > enzymatic reactive oxygen scavenging > superoxide dismutase activities (16); Redox homeostasis > enzymatic reactive oxygen scavenging > catalase (4); Redox homeostasis > enzymatic reactive oxygen scavenging > glutathione peroxidase (6)

Redox homeostasis > enzymatic reactive oxygen scavenging > superoxide dismutase activities (16):
p5.00_sc00002_p0384, p5.00_sc00007_p0090, p5.00_sc00010_p0197, p5.00_sc00016_p0087, p5.00_sc00017_p0189, p5.00_sc00021_p0011, p5.00_sc00032_p0132, p5.00_sc00033_p0117, p5.00_sc00040_p0004, p5.00_sc00093_p0026, p5.00_sc00104_p0025, p5.00_sc00140_p0047, p5.00_sc00159_p0024, p5.00_sc00186_p0005, p5.00_sc00191_p0005, p5.00_sc11605_p0001

Redox homeostasis > enzymatic reactive oxygen scavenging > catalase (4):
p5.00_sc00013_p0236, p5.00_sc00098_p0007, p5.00_sc00387_p0005, p5.00_sc00423_p0015

Redox homeostasis > enzymatic reactive oxygen scavenging > glutathione peroxidase (6):
p5.00_sc00006_p0085, p5.00_sc00108_p0013, p5.00_sc00221_p0013, p5.00_sc00385_p0017, p5.00_sc00481_p0001, p5.00_sc01717_p0001
